ATP-driven transport in Cupriavidus necator N 1
Subsystem of EMBL GEMs Cupriavidus necator N 1, a genome-scale metabolic model of Cupriavidus necator N 1. It holds 3 reactions and 9 genes.
The model file names no subsystems; reactions are grouped by the subsystem or pathway that their identifiers have in BiGG, VMH, KEGG or MetaCyc, so a group may be only a fragment of its pathway.

- ATP [cytosol] + H2O [cytosol] + L-Arginine [extracellular space] → ADP [cytosol] + L-Arginine [cytosol] + H+ [cytosol] + Phosphate [cytosol]. L-arginine transport via ABC system (EC 3.6.3.21), encoded by WP_013958610.1 and WP_013958612.1 and WP_013958614.1 and WP_041228965.1.
- ATP [cytosol] + H2O [cytosol] + L-Lysine [extracellular space] → ADP [cytosol] + H+ [cytosol] + L-Lysine [cytosol] + Phosphate [cytosol]. L-lysine transport via ABC system (EC 3.6.3.21), encoded by WP_013958610.1 and WP_013958612.1 and WP_013958614.1 and WP_041228965.1.
- ATP [cytosol] + H2O [cytosol] + L-Threonine [extracellular space] → ADP [cytosol] + H+ [cytosol] + Phosphate [cytosol] + L-Threonine [cytosol]. L-threonine transport via ABC system, encoded by WP_010814623.1 and WP_013953595.1 and WP_013957418.1 and WP_013957419.1 and WP_085959683.1.